Organism: Prunus persica
Source: PlantRegMap
Method: promoter scan with the factor's binding motif, no further support

Genes with the motif in their promoter (368):
Prupe.6G224300 Prupe.1G329800 Prupe.4G024700 Prupe.1G112000 Prupe.1G527300 Prupe.7G150300 Prupe.7G054300 Prupe.7G237300 Prupe.3G103000 Prupe.6G124400 Prupe.1G110700 Prupe.8G122300 Prupe.3G064200 Prupe.2G224200 Prupe.1G362100 Prupe.2G223900 Prupe.2G167900 Prupe.4G106400 Prupe.2G310900 Prupe.8G193200 Prupe.6G013300 Prupe.5G063900 Prupe.1G202700 Prupe.1G462400 Prupe.3G090200
Prupe.6G092400 Prupe.6G219500 Prupe.1G397800 Prupe.4G261100 Prupe.6G042500 Prupe.7G095400 Prupe.4G030100 Prupe.1G484400 Prupe.1G219100 Prupe.2G218600 Prupe.2G294800 Prupe.1G288700 Prupe.8G070600 Prupe.6G000200 Prupe.1G551700 Prupe.6G315200 Prupe.5G236800 Prupe.3G080600 Prupe.8G261200 Prupe.1G502200 Prupe.1G240100 Prupe.4G256200 Prupe.7G123400 Prupe.7G226500 Prupe.1G541700
Prupe.6G085300 Prupe.5G070400 Prupe.2G026800 Prupe.6G326300 Prupe.2G058900 Prupe.8G204800 Prupe.8G098600 Prupe.1G028600 Prupe.5G058200 Prupe.7G110000 Prupe.2G220900 Prupe.6G063200 Prupe.5G003200 Prupe.1G486400 Prupe.4G146500 Prupe.4G160000 Prupe.1G237300 Prupe.7G027100 Prupe.4G074300 Prupe.2G246500 Prupe.6G072400 Prupe.2G032200 Prupe.7G012800 Prupe.8G028100 Prupe.6G099700
Prupe.1G153600 Prupe.2G211700 Prupe.8G014500 Prupe.3G081300 Prupe.2G047800 Prupe.1G432400 Prupe.5G069700 Prupe.1G294400 Prupe.3G010000 Prupe.3G220300 Prupe.6G313800 Prupe.8G177800 Prupe.1G512200 Prupe.7G096800 Prupe.3G240400 Prupe.3G011000 Prupe.6G126800 Prupe.3G082900 Prupe.6G076800 Prupe.1G364800 Prupe.7G102300 Prupe.1G134100 Prupe.4G233800 Prupe.1G416400 Prupe.4G230500
Prupe.3G145200 Prupe.1G251500 Prupe.7G234400 Prupe.8G098800 Prupe.8G151900 Prupe.2G030400 Prupe.7G188500 Prupe.2G052300 Prupe.3G227600 Prupe.3G088600 Prupe.8G165500 Prupe.1G350300 Prupe.8G102500 Prupe.3G164800 Prupe.2G295000 Prupe.3G098700 Prupe.4G263900 Prupe.1G516500 Prupe.7G001600 Prupe.8G128400 Prupe.3G135700 Prupe.8G007900 Prupe.1G530800 Prupe.5G088600 Prupe.8G114400
Prupe.4G267400 Prupe.7G150400 Prupe.6G359100 Prupe.6G211000 Prupe.4G102100 Prupe.4G037800 Prupe.4G047800 Prupe.4G202600 Prupe.6G316400 Prupe.2G034500 Prupe.4G220800 Prupe.7G208200 Prupe.2G044100 Prupe.7G180800 Prupe.1G263500 Prupe.2G027500 Prupe.8G013400 Prupe.6G083000 Prupe.7G084100 Prupe.2G157500 Prupe.7G034300 Prupe.3G254900 Prupe.5G228900 Prupe.1G583100 Prupe.4G266100
Prupe.1G566000 Prupe.3G017800 Prupe.3G085200 Prupe.5G196200 Prupe.1G188400 Prupe.1G393400 Prupe.2G229500 Prupe.2G014300 Prupe.8G176200 Prupe.6G306400 Prupe.7G249900 Prupe.6G064600 Prupe.3G118800 Prupe.8G039000 Prupe.2G105800 Prupe.8G193400 Prupe.7G262500 Prupe.4G172300 Prupe.6G228700 Prupe.8G068700 Prupe.3G129900 Prupe.1G381800 Prupe.4G130000 Prupe.1G215100 Prupe.1G319900
Prupe.5G182000 Prupe.3G226900 Prupe.1G415300 Prupe.6G216100 Prupe.7G094900 Prupe.3G269000 Prupe.4G114300 Prupe.6G265200 Prupe.8G227800 Prupe.6G147700 Prupe.2G271900 Prupe.1G361400 Prupe.8G260900 Prupe.5G049300 Prupe.5G035000 Prupe.4G145100 Prupe.6G014100 Prupe.6G259300 Prupe.6G227900 Prupe.5G120100 Prupe.6G139800 Prupe.8G055800 Prupe.1G423300 Prupe.3G132600 Prupe.6G244800
Prupe.2G194000 Prupe.1G074900 Prupe.8G027900 Prupe.6G012900 Prupe.1G487800 Prupe.2G330100 Prupe.4G205700 Prupe.8G026300 Prupe.7G020700 Prupe.6G099400 Prupe.8G153500 Prupe.6G257800 Prupe.1G551400 Prupe.6G180100 Prupe.5G051700 Prupe.8G124100 Prupe.7G129900 Prupe.8G044200 Prupe.7G110300 Prupe.1G467100 Prupe.1G050400 Prupe.5G233300 Prupe.1G581200 Prupe.7G150100 Prupe.1G076600
Prupe.1G344700 Prupe.7G036200 Prupe.3G136100 Prupe.6G200000 Prupe.5G174600 Prupe.2G314000 Prupe.2G289300 Prupe.6G055900 Prupe.4G264000 Prupe.1G240000 Prupe.3G152600 Prupe.1G288900 Prupe.6G308700 Prupe.5G087500 Prupe.1G256200 Prupe.3G206900 Prupe.8G124200 Prupe.1G369900 Prupe.8G004400 Prupe.3G085300 Prupe.1G002800 Prupe.7G002200 Prupe.4G208800 Prupe.1G234200 Prupe.7G114900
Prupe.1G224500 Prupe.1G328300 Prupe.4G112900 Prupe.1G155500 Prupe.4G212400 Prupe.1G263400 Prupe.6G001500 Prupe.1G132800 Prupe.6G330600 Prupe.1G431000 Prupe.1G357500 Prupe.2G140900 Prupe.4G197300 Prupe.2G096700 Prupe.1G505200 Prupe.5G213600 Prupe.1G213800 Prupe.1G098800 Prupe.7G007400 Prupe.1G115700 Prupe.3G023800 Prupe.8G167300 Prupe.2G226100 Prupe.5G226600 Prupe.1G130300
Prupe.7G006500 Prupe.4G203900 Prupe.6G127500 Prupe.1G037900 Prupe.7G096700 Prupe.7G203100 Prupe.8G163900 Prupe.1G337700 Prupe.2G275000 Prupe.1G433500 Prupe.1G486500 Prupe.4G067700 Prupe.4G001000 Prupe.7G147400 Prupe.1G235600 Prupe.6G006800 Prupe.7G111000 Prupe.6G251400 Prupe.1G397600 Prupe.8G076800 Prupe.6G010600 Prupe.1G123600 Prupe.1G067600 Prupe.2G280100 Prupe.1G497400
Prupe.2G128600 Prupe.1G216100 Prupe.6G107800 Prupe.4G135800 Prupe.1G442500 Prupe.1G566200 Prupe.4G096500 Prupe.1G271800 Prupe.5G164400 Prupe.8G227700 Prupe.1G564100 Prupe.1G234700 Prupe.3G128200 Prupe.7G008900 Prupe.2G172600 Prupe.2G132200 Prupe.6G119900 Prupe.3G146400 Prupe.1G408000 Prupe.1G225600 Prupe.6G096000 Prupe.6G016500 Prupe.3G177600 Prupe.1G015300 Prupe.1G534500
Prupe.2G005500 Prupe.2G136900 Prupe.4G110200 Prupe.2G038100 Prupe.3G128800 Prupe.6G147300 Prupe.3G178800 Prupe.1G130800 Prupe.6G162600 Prupe.5G184300 Prupe.1G188500 Prupe.8G271100 Prupe.1G044900 Prupe.2G101900 Prupe.4G201000 Prupe.2G077600 Prupe.6G224400 Prupe.4G150100 Prupe.7G235700 Prupe.8G123800 Prupe.5G005900 Prupe.2G276100 Prupe.8G051200 Prupe.2G102800 Prupe.6G287800
Prupe.8G180800 Prupe.5G153200 Prupe.2G029400 Prupe.2G094600 Prupe.5G099900 Prupe.3G291000 Prupe.5G094300 Prupe.8G057200 Prupe.1G370000 Prupe.1G440700 Prupe.8G115600 Prupe.1G184100 Prupe.2G089500 Prupe.5G057100 Prupe.5G022400 Prupe.3G236200 Prupe.7G014800 Prupe.8G038400

Regulon: Prupe.8G028800 targets
